One subsystem of EMBL GEMs Tropicimonas sediminicola DSM 29339, a genome-scale metabolic model of Tropicimonas sediminicola DSM 29339: 3 reactions.
The model file names no subsystems; reactions are grouped by the subsystem or pathway that their identifiers have in BiGG, VMH, KEGG or MetaCyc, so a group may be only a fragment of its pathway.

- ATP + 7 CoA + 6 FAD + 6 H2O + 6 NAD+ + Tetradecanoate (n-C14:0) -> 7 Acetyl-CoA + AMP + 6 FADH2 + 6 H+ + 6 NADH + Diphosphate in the cytosol. Fatty acid oxidation (tetradecanoate), no gene assigned.
- ATP + 9 CoA + 7 FAD + 8 H2O + 8 NAD+ + Octadecenoate (n-C18:1) -> 9 Acetyl-CoA + AMP + 7 FADH2 + 8 H+ + 8 NADH + Diphosphate in the cytosol. FAO10, no gene assigned.
- 3 H+ + Malonyl-CoA + 2 NADPH + Octadecanoate (n-C18:0) -> CO2 + CoA + H2O + 2 NADP+ + Arachidic acid in the cytosol. FAS200, no gene assigned.

Subsystem: Fatty Acid Metabolism